# Bladder cancer - Arvicanthis niloticus (African grass rat)
KEGG pathway anu05219
Organism: Arvicanthis niloticus (African grass rat) (Eukaryotes > Animals > Mammals > Rodents)
Projected from a reference pathway through KEGG orthologs, so not all of it need apply to this organism.
Class: Human Diseases > Cancer: specific types

The urothelium covers the luminal surface of almost the entire urinary tract, extending from the renal pelvis, through the ureter and bladder, to the proximal urethra. The majority of urothelial carcinoma are bladder carcinomas, and urothelial carcinomas of the renal pelvis and ureter account for only approximately 7% of the total. Urothelial tumours arise and evolve through divergent phenotypic pathways. Some tumours progress from urothelial hyperplasia to low-grade non-invasive superficial papillary tumours. More aggressive variants arise either from flat, high-grade carcinoma in situ (CIS) and progress to invasive tumours, or they arise de novo as invasive tumours. Low-grade papillary tumors frequently show a constitutive activation of the receptor tyrosine kinase-Ras pathway, exhibiting activating mutations in the HRAS and fibroblast growth factor receptor 3 (FGFR3) genes. In contrast, CIS and invasive tumors frequently show alterations in the TP53 and RB genes and pathways. Invasion and metastases are promoted by several factors that alter the tumour microenvironment, including the aberrant expression of E-cadherins (E-cad), matrix metalloproteinases (MMPs), angiogenic factors such as vascular endothelial growth factor (VEGF).

Interactions and regulation (reference wiring, genes placed by orthology)
* Hras activates Braf/Raf1/Araf.
* Braf/Raf1/Araf activates Map2k1/Map2k2 by phosphorylation.
* Map2k1/Map2k2 activates Mapk3/Mapk1 by phosphorylation.
* Mapk3/Mapk1 activates Rps6ka5 by phosphorylation.
* Fgfr3 acts indirectly on Hras/Kras/Nras.
* Hras/Kras/Nras activates Braf/Raf1/Araf.
* Rassf1 has lost its interaction with Hras/Kras/Nras.
* Dapk3/Dapk2/Dapk1 has lost its interaction with Mapk3/Mapk1.
* 117709131 [CDKN2A] has lost its interaction with Mdm2.
* Mdm2 inhibits Tp53.
* Cdkn1a has lost its interaction with the complex of Cdk4 + Ccnd1.
* The complex of Cdk4 + Ccnd1 phosphorylates Rb1.
* 117709131 [CDKN2A] has lost its interaction with the complex of Cdk4 + Ccnd1.
* E2f1/E2f2/E2f3 dissociates from Rb1.
* Egf activates Erbb2 and Egfr.

Genes
* Tymp (117718466): thymidine phosphorylase [K00758; EC 2.4.2.4]
* 117699743: interstitial collagenase B-like [K01388; EC 3.4.24.7]
* 117699745: interstitial collagenase B [K01388; EC 3.4.24.7]
* 117699856: interstitial collagenase A [K01388; EC 3.4.24.7]
* 143439570: interstitial collagenase B-like [K01388; EC 3.4.24.7]
* 143439571: interstitial collagenase B [K01388; EC 3.4.24.7]
* 143439703: interstitial collagenase A [K01388; EC 3.4.24.7]
* 117701832: 72 kDa type IV collagenase [K01398; EC 3.4.24.24]
* Mmp2 (117723004): 72 kDa type IV collagenase [K01398; EC 3.4.24.24]
* Mmp9 (117704142): matrix metalloproteinase-9 [K01403; EC 3.4.24.35]
* Cdk4 (117696408): cyclin-dependent kinase 4 isoform X1 [K02089; EC 2.7.11.22]
* Cdk4 (143436284): cyclin-dependent kinase 4 isoform X1 [K02089; EC 2.7.11.22]
* Hras (117706664): GTPase HRas isoform X1 [K02833]
* Egf (117707556): pro-epidermal growth factor isoform X1 [K04357]
* Egfr (117712744): epidermal growth factor receptor [K04361; EC 2.7.10.1]
* Braf (117721084): serine/threonine-protein kinase B-raf isoform X10 [K04365; EC 2.7.11.1]
* Raf1 (117715476): RAF proto-oncogene serine/threonine-protein kinase isoform X2 [K04366; EC 2.7.11.1]
* Map2k1 (117699009): dual specificity mitogen-activated protein kinase kinase 1 [K04368; EC 2.7.12.2]
* Map2k1 (143439404): dual specificity mitogen-activated protein kinase kinase 1 [K04368; EC 2.7.12.2]
* Map2k2 (117696143): dual specificity mitogen-activated protein kinase kinase 2 isoform X1 [K04369; EC 2.7.12.2]
* Map2k2 (143435803): dual specificity mitogen-activated protein kinase kinase 2 isoform X1 [K04369; EC 2.7.12.2]
* Mapk3 (117693439): mitogen-activated protein kinase 3 [K04371; EC 2.7.11.24]
* Mapk1 (117717711): mitogen-activated protein kinase 1 [K04371; EC 2.7.11.24]
* 117695826: Myc proto-oncogene protein [K04377]
* 117695848: Myc proto-oncogene protein [K04377]
* 117696009: myc proto-oncogene protein-like [K04377]
* Myc (117719150): myc proto-oncogene protein [K04377]
* 143437312: myc proto-oncogene protein-like [K04377]
* 143437314: myc proto-oncogene protein-like [K04377]
* Rps6ka5 (117697424): ribosomal protein S6 kinase alpha-5 [K04445; EC 2.7.11.1]
* Rps6ka5 (143436871): ribosomal protein S6 kinase alpha-5 isoform X1 [K04445; EC 2.7.11.1]
* Tp53 (117710574): cellular tumor antigen p53 [K04451]
* Ccnd1 (117711496): G1/S-specific cyclin-D1 isoform X1 [K04503]
* Erbb2 (117710649): receptor tyrosine-protein kinase erbB-2 [K05083; EC 2.7.10.1]
* Fgfr3 (117712554): fibroblast growth factor receptor 3 isoform X1 [K05094; EC 2.7.10.1]
* Vegfa (117722213): vascular endothelial growth factor A isoform X1 [K05448]
* Cdh1 (117722998): cadherin-1 [K05689]
* Src (117703400): proto-oncogene tyrosine-protein kinase Src isoform X1 [K05704; EC 2.7.10.2]
* Rb1 (117705264): retinoblastoma-associated protein [K06618]
* E2f3 (117713327): transcription factor E2F3 [K06620]
* 117709131: cyclin-dependent kinase inhibitor 2A-like [K06621]
* Cdkn1a (117724897): cyclin-dependent kinase inhibitor 1 [K06625]
* Mdm2 (117696339): E3 ubiquitin-protein ligase Mdm2 isoform X1 [K06643; EC 2.3.2.27]
* Mdm2 (143436221): E3 ubiquitin-protein ligase Mdm2 isoform X1 [K06643; EC 2.3.2.27]
* Kras (117714902): GTPase KRas isoform X1 [K07827]
* Nras (117706966): GTPase NRas [K07828]
* Hbegf (117720218): heparin-binding EGF-like growth factor [K08523]
* Dapk3 (117696513): death-associated protein kinase 3 isoform X1 [K08803; EC 2.7.11.1]
* Dapk2 (117698921): death-associated protein kinase 2 [K08803; EC 2.7.11.1]
* Dapk1 (117713641): death-associated protein kinase 1 isoform X1 [K08803; EC 2.7.11.1]
* Dapk3 (143435797): death-associated protein kinase 3 isoform X1 [K08803; EC 2.7.11.1]
* Dapk2 (143439267): death-associated protein kinase 2 isoform X1 [K08803; EC 2.7.11.1]
* Araf (117694504): serine/threonine-protein kinase A-Raf isoform X2 [K08845; EC 2.7.11.1]
* E2f2 (117709432): transcription factor E2F2 isoform X1 [K09389]
* Rassf1 (117693512): ras association domain-containing protein 1 isoform X1 [K09850]
* Thbs1 (117704005): thrombospondin-1 isoform X1 [K16857]
* E2f1 (117702649): transcription factor E2F1 [K17454]
* Upk3a (117719145): uroplakin-3a isoform X1 [K19520]
